Pathway: ABC transporters - Nonlabens sp. MB-3u-79
KEGG pathway nob02010
Organism: Nonlabens sp. MB-3u-79 (Prokaryotes > Bacteria > Bacteroidota > Nonlabens)
Projected from a reference pathway through KEGG orthologs, so not all of it need apply to this organism.
Class: Environmental Information Processing > Membrane transport

The ATP-binding cassette (ABC) transporters form one of the largest known protein families, and are widespread in bacteria, archaea, and eukaryotes. They couple ATP hydrolysis to active transport of a wide variety of substrates such as ions, sugars, lipids, sterols, peptides, proteins, and drugs. The structure of a prokaryotic ABC transporter usually consists of three components; typically two integral membrane proteins each having six transmembrane segments, two peripheral proteins that bind and hydrolyze ATP, and a periplasmic (or lipoprotein) substrate-binding protein. Many of the genes for the three components form operons as in fact observed in many bacterial and archaeal genomes. On the other hand, in a typical eukaryotic ABC transporter, the membrane spanning protein and the ATP-binding protein are fused, forming a multi-domain protein with the membrane-spanning domain (MSD) and the nucleotide-binding domain (NBD).

Interactions and regulation (reference wiring, genes placed by orthology):
* Lipopolysaccharide is linked to the complex of CW736_00625 [wzt] + CW736_00630 [wzm] (relation type not given).
* Lipoprotein is linked to the complex of CW736_13200 [lolD]/CW736_10325 [lolD] + CW736_01980 [lolC_E_F]/CW736_13195 [lolC_E_F]/CW736_04135 [lolC_E_F] (relation type not given).
* Lipopolysaccharide is linked to the complex of lptB + CW736_08270 [lptG] + CW736_09355 [lptF] (relation type not given).
* Phospholipid is linked to the complex of CW736_13215 [mlaF]/CW736_13780 [mlaF] + CW736_13220 [mlaE]/CW736_13775 [mlaE] + CW736_12455 [mlaD]/CW736_13210 [mlaD] (relation type not given).
* Zinc cation/Manganese/Fe2+ is linked to the complex of CW736_03375 [troB] + CW736_03365 [troD] + CW736_03370 [troC] + CW736_03380 [troA] (relation type not given).

Genes:
* CW736_12455: MCE family protein [K02067]
* CW736_13210: MCE family protein [K02067]
* CW736_13220: ABC transporter permease [K02066]
* CW736_13775: ABC transporter permease [K02066]
* CW736_13215: ABC transporter ATP-binding protein [K02065]
* CW736_13780: ABC transporter ATP-binding protein [K02065]
* CW736_03380: manganese transporter [K11707]
* CW736_03370: zinc transporter [K11708]
* CW736_03365: zinc ABC transporter permease [K11709]
* CW736_03375: peptide transporter [K11710; EC 7.2.2.5]
* CW736_00630: polysialic acid transporter [K09690]
* CW736_00625: ABC transporter ATP-binding protein [K09691; EC 7.5.2.14]
* CW736_12730: ABC transporter ATP-binding protein [K20459]
* CW736_01980: transmembrane permease [K09808]
* CW736_13195: ABC transporter [K09808]
* CW736_04135: ABC transporter permease [K09808]
* CW736_13200: ATP-binding protein [K09810; EC 7.6.2.-]
* CW736_10325: lipoprotein-releasing system ATP-binding protein LolD [K09810; EC 7.6.2.-]
* CW736_09355: permease [K07091]
* CW736_08270: hypothetical protein [K11720]
* lptB (CW736_08800): LPS export ABC transporter ATP-binding protein [K06861; EC 7.5.2.5]
* CW736_03795: cell division protein FtsX [K09811]
* CW736_01430: phosphonate ABC transporter ATP-binding protein [K09812]
* CW736_12875: antibiotic ABC transporter ATP-binding protein [K11085; EC 7.5.2.6]
* CW736_01295: ABC transporter [K18889]
* CW736_01505: antibiotic ABC transporter ATP-binding protein [K18890]
